# Bacterial secretion system - Sellimonas intestinalis
KEGG pathway sint03070
Organism: Sellimonas intestinalis (Prokaryotes > Bacteria > Clostridia > Sellimonas)
Projected from a reference pathway through KEGG orthologs, so not all of it need apply to this organism.
Class: Environmental Information Processing > Membrane transport

Gram-negative bacteria secrete a wide range of proteins whose functions include biogenesis of organelles, such as pilli and flagella, nutrient acquisition, virulence, and efflux of drugs and other toxins. Six distinct secretion systems have been shown to mediate protein export through the inner and outer membranes of Gram-negative bacteria. These pathways are highly conserved throughout the Gram-negative bacterial species. In Gram-positive bacteria, secreted proteins are commonly translocated across the single membrane by the Sec pathway or the two-arginine (Tat) pathway.

Genes:
K5I26_09325: protein translocase subunit SecDF [K12257]
secE (K5I26_01460): preprotein translocase subunit SecE [K03073]
secG (K5I26_14635): preprotein translocase subunit SecG [K03075]
secY (K5I26_00250): preprotein translocase subunit SecY [K03076]
yajC (K5I26_10315): preprotein translocase subunit YajC [K03210]
yidC (K5I26_03560): membrane protein insertase YidC [K03217]
secA (K5I26_07760): preprotein translocase subunit SecA [K03070; EC 7.4.2.8]
ftsY (K5I26_12465): signal recognition particle-docking protein FtsY [K03110]
ffh (K5I26_11470): signal recognition particle protein [K03106; EC 3.6.5.4]
